D-alanine biosynthesis in Anaerorhabdus furcosa

Class: Amino-acid biosynthesis. Proteins placed by automatic annotation (unreviewed entries).

Sub-pathway: D-alanine from L-alanine
Step 1 of 1: alanine racemase (EC 5.1.1.1). Genes: SAMN02745191_0230 (A0A1T4K0U7), SAMN02745191_1883 (A0A1T4P5F0)
  L-alanine = D-alanine [RHEA:20249]
